Organism: Dickeya aquatica. Proteins placed by automatic annotation (unreviewed entries).

Sub-pathway: 3-deoxy-D-manno-octulosonate from D-ribulose 5-phosphate
Step 2 of 3: 3-deoxy-8-phosphooctulonate synthase (EC 2.5.1.55). Genes: kdsA (DAQ1742_02145, A0A375AAW7)
  D-arabinose 5-phosphate + phosphoenolpyruvate + H2O = 3-deoxy-alpha-D-manno-2-octulosonate-8-phosphate + phosphate [RHEA:14053]
Step 3 of 3: 3-deoxy-manno-octulosonate-8-phosphatase (EC 3.1.3.45). Genes: kdsC (DAQ1742_00384, A0A375A751)
  3-deoxy-alpha-D-manno-2-octulosonate-8-phosphate + H2O = 3-deoxy-alpha-D-manno-oct-2-ulosonate + phosphate [RHEA:11500]

Pathway: 3-deoxy-D-manno-octulosonate biosynthesis (carbohydrate biosynthesis) in Dickeya aquatica.
